Organism: Micromonas commoda
Source: MapMan bin assignment (PLAZA 5.0)

ATPase components (6):
MCO01G308, MCO05G594, MCO07G092, MCO07G683, MCO11G840, MCO14G562

Non-ATPase components (12):
MCO01G757, MCO02G027, MCO04G155, MCO09G281, MCO09G616, MCO10G293, MCO11G268, MCO11G577, MCO12G099, MCO15G137, MCO16G073, MCO16G133

MapMan bin: Protein homeostasis > ubiquitin-proteasome system > 26S proteasome > 19S regulatory particle
Identifier: 19.2.5.2
Parent bin: Protein homeostasis > ubiquitin-proteasome system > 26S proteasome
Child terms with annotated genes: Protein homeostasis > ubiquitin-proteasome system > 26S proteasome > 19S regulatory particle > ATPase components (6); Protein homeostasis > ubiquitin-proteasome system > 26S proteasome > 19S regulatory particle > non-ATPase components (12)
